phaeogem Ectocarpus subulatus: methylaspartate cycle
Organism: Ectocarpus subulatus
10 reactions and 53 genes.

reaction | equation | compartment | EC | gene rule | PMID
glutamate dehydrogenase (NAD+) | H2O + L-glutamate + NAD+ ⇌ 2-oxoglutarate + ammonium + NADH + H+ | cytosol | - | (EsuBft94_16) or (EsuBft94_17) or (EsuBft45_15) | -
IDH (ambiguous) | D-threo-isocitrate + NADP+ ⇌ 2-oxoglutarate + CO2 + NADPH | cytosol | - | EsuBft315_6 | -
(R)-2-Methyl-3-oxopropanoyl-CoA CoA-carbonylmutase | (R)-methylmalonyl-CoA ⇌ succinyl-CoA | cytosol | - | EsuBft374_14 | -
Succinate:CoA ligase (ADP-forming) | succinate + CoA + ATP ⇌ succinyl-CoA + ADP + phosphate | cytosol | - | (EsuBft1235_3) or (EsuBft288_14) | -
Propanoyl-CoA:carbon-dioxide ligase (ADP-forming) | ATP + propanoyl-CoA + hydrogencarbonate ⇌ H+ + (S)-methylmalonyl-CoA + phosphate + ADP | cytosol | - | (EsuBft1441_2) or (EsuBft654_4) or (EsuBft481_9) or (EsuBft70_15) or (EsuBft654_6) or (EsuBft654_9) or (EsuBft654_8) or (EsuBft654_5) or (EsuBft70_16) or (EsuBft654_7) | -
(S)-malyl-CoA hydrolase | (S)-malyl-CoA + H2O → (S)-malate + CoA + H+ | cytosol | - | EsuBft154_3 | -
(S)-Malate hydro-lyase | (S)-malate ⇌ fumarate + H2O | cytosol | - | (EsuBft360_6) or (EsuBft1752_2 and EsuBft1752_4 and EsuBft2757_4) or (EsuBft117_10) or (EsuBft1338_3) or (EsuBft1752_5) or (EsuBft360_8) or (EsuBft360_7) | -
RXN-14971 | an electron-transfer quinone + succinate ⇌ an electron-transfer quinol + fumarate | cytosol | - | (EsuBft58_27) or (EsuBft1820_4) or (EsuBft344_11) or (EsuBft214_25) or (EsuBft621_5) or (EsuBft869_5) or (EsuBft869_6) or (EsuBft1820_5) or (EsuBft869_10) or (EsuBft869_11) or (EsuBft869_8) or (EsuBft869_2) or (EsuBft869_12) or (EsuBft869_3) or (EsuBft869_7) or (EsuBft869_9) or (EsuBft869_4) | -
(S)-malate:NAD+ oxidoreductase | (S)-malate + NAD+ ⇌ oxaloacetate + NADH + H+ | cytosol | - | (EsuBft574_6) or (EsuBft626_7) or (EsuBft492_7) or (EsuBft974_6) or (EsuBft651_10) or (EsuBft626_5) or (EsuBft651_10 and EsuBft626_7) or (EsuBft206_15) | -
Citrate oxaloacetate-lyase ((pro-3S)-CH2COO- -> acetyl-CoA) | acetyl-CoA + H2O + oxaloacetate → citrate + CoA + H+ | cytosol | - | (EsuBft5382_2) or (EsuBft204_31) | -

Genes: EsuBft5382_2, EsuBft204_31, EsuBft360_6, EsuBft1752_2, EsuBft1752_4, EsuBft2757_4, EsuBft117_10, EsuBft1338_3, EsuBft1752_5, EsuBft360_8, EsuBft360_7, EsuBft94_16, EsuBft94_17, EsuBft45_15, EsuBft315_6, EsuBft574_6, EsuBft626_7, EsuBft492_7, EsuBft974_6, EsuBft651_10, EsuBft626_5, EsuBft206_15, EsuBft374_14, EsuBft1441_2, EsuBft654_4, EsuBft481_9, EsuBft70_15, EsuBft654_6, EsuBft654_9, EsuBft654_8, EsuBft654_5, EsuBft70_16, EsuBft654_7, EsuBft154_3, EsuBft58_27, EsuBft1820_4, EsuBft344_11, EsuBft214_25, EsuBft621_5, EsuBft869_5, EsuBft869_6, EsuBft1820_5, EsuBft869_10, EsuBft869_11, EsuBft869_8, EsuBft869_2, EsuBft869_12, EsuBft869_3, EsuBft869_7, EsuBft869_9, EsuBft869_4, EsuBft1235_3, EsuBft288_14